Betaine biosynthesis via choline pathway in Arminella tubonensis

Class: Amine and polyamine biosynthesis. Proteins placed by automatic annotation (unreviewed entries).

Sub-pathway: betaine from betaine aldehyde
Step 1 of 1: betaine-aldehyde dehydrogenase (EC 1.2.1.8). Genes: betB (CPY51_03150, A0A2W4CXB8)
  betaine aldehyde + NAD(+) + H2O = glycine betaine + NADH + 2 H(+) [RHEA:15305]
Step 1 of 1: betaine-aldehyde dehydrogenase (EC 1.2.1.8); choline dehydrogenase (EC 1.1.99.1). Genes: betA (CPY51_03155, A0A2W4D334)
  betaine aldehyde + NAD(+) + H2O = glycine betaine + NADH + 2 H(+) [RHEA:15305]
  choline + A = betaine aldehyde + AH2 [RHEA:17433]

Not placed at a step:
Other members. Genes: betI (CPY51_03140, A0A2W4D5D9)
